Organism: Aspergillus homomorphus CBS 101889. Proteins placed by automatic annotation (unreviewed entries).

Other members. Genes: BO97DRAFT_354103 (A0A395HKH0)

Pathway: L-lysine degradation via saccharopine pathway (amino-acid degradation) in Aspergillus homomorphus CBS 101889.
